Enzyme classification > EC_2 transferases > EC_2.5 transferase transferring alkyl or aryl group, other than methyl group
Arabidopsis thaliana, MapMan bin assignment (PLAZA 5.0)

Identifier: 50.2.5
Parent bin: Enzyme classification > EC_2 transferases

Genes assigned to this bin (9):
CS26, CYSC1, CYSD1, CYSD2, DES1, IPT2, IPT9, OASA2, SPDS1
